Putrescine biosynthesis via L-ornithine pathway in Raphidocelis subcapitata

Class: Amine and polyamine biosynthesis. Proteins placed by automatic annotation (unreviewed entries).

Sub-pathway: putrescine from L-ornithine
Step 1 of 1: ornithine decarboxylase (EC 4.1.1.17). Genes: Rsub_00053 (A0A2V0NLU2), Rsub_05521 (A0A2V0NYB2), Rsub_10940 (A0A2V0PLP8)
  L-ornithine + H(+) = putrescine + CO2 [RHEA:22964]
